Organism: Rubrimonas cliftonensis. Proteins placed by automatic annotation (unreviewed entries).

Sub-pathway: UDP from UMP (UMPK route)
Step 1 of 1: UMP kinase (EC 2.7.4.22). Genes: pyrH (SAMN05444370_102247, A0A1H3X3S2)
  UMP + ATP = UDP + ADP [RHEA:24400]

Sub-pathway: CTP from UDP
Step 2 of 2: CTP synthase (glutamine hydrolyzing) (EC 6.3.4.2). Genes: pyrG (SAMN05444370_101364, A0A1H3VYA1)
  UTP + L-glutamine + ATP + H2O = CTP + L-glutamate + ADP + phosphate + 2 H(+) [RHEA:26426]
  UTP + NH4(+) + ATP = CTP + ADP + phosphate + 2 H(+) [RHEA:16597]
  L-glutamine + H2O = L-glutamate + NH4(+) [RHEA:15889]

Pathway: CTP biosynthesis via de novo pathway (pyrimidine metabolism) in Rubrimonas cliftonensis.
